Photosynthesis > photophosphorylation > photosystem II > assembly > assembly factor (HCF136)
Aquilegia oxysepala, MapMan bin assignment (PLAZA 5.0)

Identifier: 1.1.1.3.5
Parent bin: Photosynthesis > photophosphorylation > photosystem II > assembly

Genes assigned to this bin (1):
- Aqoxy3G04258
